# Protein homeostasis > ubiquitin-proteasome system > N-degron pathways > Arg/N-degron pathway > N-terminal modification > Nt-glutamine amidase (NTAQ)

Organism: Ananas comosus
Source: MapMan bin assignment (PLAZA 5.0)

Genes assigned to this bin (1):
- Aco002311

Identifier: 19.2.1.2.1.3
Parent bin: Protein homeostasis > ubiquitin-proteasome system > N-degron pathways > Arg/N-degron pathway > N-terminal modification
